Organism: Marinobacter fuscus. Proteins placed by automatic annotation (unreviewed entries).

Sub-pathway: 2-oxobutanoate from L-threonine
Step 1 of 1: threonine ammonia-lyase (EC 4.3.1.19). Genes: ilvA (C7H09_08940, A0A2T1KE12)
  L-threonine = 2-oxobutanoate + NH4(+) [RHEA:22108]

Sub-pathway: L-isoleucine from 2-oxobutanoate
Step 1 of 4: acetolactate synthase (EC 2.2.1.6). Genes: C7H09_19195 (A0A2T1K3P3), C7H09_13010 (A0A2T1K701), C7H09_13015 (A0A2T1K759)
  2 pyruvate + H(+) = (2S)-2-acetolactate + CO2 [RHEA:25249]
Step 2 of 4: ketol-acid reductoisomerase (NADP(+)) (EC 1.1.1.86); ketol-acid reductoisomerase [NAD(P)(+)] (EC 1.1.1.383). Genes: ilvC (C7H09_13020, A0A2T1K6U6)
  (2R)-2,3-dihydroxy-3-methylbutanoate + NADP(+) = (2S)-2-acetolactate + NADPH + H(+) [RHEA:22068]
  (2R,3R)-2,3-dihydroxy-3-methylpentanoate + NADP(+) = (S)-2-ethyl-2-hydroxy-3-oxobutanoate + NADPH + H(+) [RHEA:13493]
Step 3 of 4: dihydroxy-acid dehydratase (EC 4.2.1.9). Genes: ilvD (C7H09_19205, A0A2T1K3J5)
  (2R)-2,3-dihydroxy-3-methylbutanoate = 3-methyl-2-oxobutanoate + H2O [RHEA:24809]
  (2R,3R)-2,3-dihydroxy-3-methylpentanoate = (S)-3-methyl-2-oxopentanoate + H2O [RHEA:27694]
Step 3 of 4: dihydroxy-acid dehydratase (EC 4.2.1.9). Genes: ilvD (C7H09_06175, A0A2T1KKH6)
  (2R,3R)-2,3-dihydroxy-3-methylpentanoate = (S)-3-methyl-2-oxopentanoate + H2O [RHEA:27694]
  (2R)-2,3-dihydroxy-3-methylbutanoate = 3-methyl-2-oxobutanoate + H2O [RHEA:24809]
Step 4 of 4: branched-chain-amino-acid transaminase (EC 2.6.1.42). Genes: ilvE (C7H09_14145, A0A2T1K7N2)
  L-leucine + 2-oxoglutarate = 4-methyl-2-oxopentanoate + L-glutamate [RHEA:18321]
  L-valine + 2-oxoglutarate = 3-methyl-2-oxobutanoate + L-glutamate [RHEA:24813]
  L-isoleucine + 2-oxoglutarate = (S)-3-methyl-2-oxopentanoate + L-glutamate [RHEA:24801]

Pathway: L-isoleucine biosynthesis (amino-acid biosynthesis) in Marinobacter fuscus.
